Pathway: Terpenoid backbone biosynthesis - Brachyistius frenatus (kelp perch)
KEGG pathway bfre00900
Organism: Brachyistius frenatus (kelp perch) (Eukaryotes > Animals > Fishes > other Teleostei)
Projected from a reference pathway through KEGG orthologs, so not all of it need apply to this organism.
Class: Metabolism > Metabolism of terpenoids and polyketides

[C5 isoprenoid biosynthesis, mevalonate pathway (module M00095, complete in this genome)]
1. Acetyl-CoA <=> Acetoacetyl-CoA. 2 Acetyl-CoA <=> CoA + Acetoacetyl-CoA (R00238, EC 2.3.1.9). Catalysed by acetyl-CoA C-acetyltransferase: acat1 (138631610), acat2 (138633740).
2. Acetoacetyl-CoA + Acetyl-CoA => (S)-3-Hydroxy-3-methylglutaryl-CoA. (S)-3-Hydroxy-3-methylglutaryl-CoA + CoA <=> Acetyl-CoA + H2O + Acetoacetyl-CoA (R01978, EC 2.3.3.10). Catalysed by hydroxymethylglutaryl-CoA synthase: hmgcs1 (138637124).
3. (S)-3-Hydroxy-3-methylglutaryl-CoA => (R)-Mevalonate. Reaction R02082. No gene is listed for this step.
4. (R)-Mevalonate => (R)-5-Phosphomevalonate. ATP + (R)-Mevalonate <=> ADP + (R)-5-Phosphomevalonate (R02245, EC 2.7.1.36). Catalysed by mevalonate kinase: mvk (138627282).
5. (R)-5-Phosphomevalonate => (R)-5-Diphosphomevalonate. ATP + (R)-5-Phosphomevalonate <=> ADP + (R)-5-Diphosphomevalonate (R03245, EC 2.7.4.2). Catalysed by phosphomevalonate kinase: pmvk (138633805).
6. (R)-5-Diphosphomevalonate => Isopentenyl diphosphate. ATP + (R)-5-Diphosphomevalonate <=> ADP + Orthophosphate + Isopentenyl diphosphate + CO2 (R01121, EC 4.1.1.33). Catalysed by diphosphomevalonate decarboxylase: mvda (138618094).
7. Isopentenyl diphosphate <=> Dimethylallyl diphosphate (R01123, EC 5.3.3.2). Catalysed by isopentenyl-diphosphate Delta-isomerase: idi1 (138620640).

[C10-C20 isoprenoid biosynthesis, non-plant eukaryotes (module M00367, complete in this genome)]
1. Dimethylallyl diphosphate + Isopentenyl diphosphate => Geranyl diphosphate. Dimethylallyl diphosphate + Isopentenyl diphosphate <=> Diphosphate + Geranyl diphosphate (R01658, EC 2.5.1.1). Catalysed by farnesyl diphosphate synthase: fdps (138619431); geranylgeranyl diphosphate synthase, type III: ggps1 (138616064).
2. Geranyl diphosphate + Isopentenyl diphosphate => trans,trans-Farnesyl diphosphate. Geranyl diphosphate + Isopentenyl diphosphate <=> Diphosphate + trans,trans-Farnesyl diphosphate (R02003, EC 2.5.1.10). Catalysed by farnesyl diphosphate synthase: fdps; geranylgeranyl diphosphate synthase, type III: ggps1.
3. trans,trans-Farnesyl diphosphate + Isopentenyl diphosphate => Geranylgeranyl diphosphate. trans,trans-Farnesyl diphosphate + Isopentenyl diphosphate <=> Diphosphate + Geranylgeranyl diphosphate (R02061, EC 2.5.1.29). Catalysed by geranylgeranyl diphosphate synthase, type III: ggps1.

[Further reactions]
* trans,trans-Farnesyl diphosphate => ditrans,polycis-Polyprenyl diphosphate. trans,trans-Farnesyl diphosphate + n Isopentenyl diphosphate <=> ditrans,polycis-Polyprenyl diphosphate + n Diphosphate (R05556, EC 2.5.1.87). Catalysed by ditrans,polycis-polyprenyl diphosphate synthase: dhdds (138623955); dehydrodolichyl diphosphate syntase complex subunit NUS1: nus1 (138625152).
* trans,trans-Farnesyl diphosphate => all-trans-Decaprenyl diphosphate. trans,trans-Farnesyl diphosphate + 7 Isopentenyl diphosphate <=> all-trans-Decaprenyl diphosphate + 7 Diphosphate (R09249, EC 2.5.1.91). Catalysed by decaprenyl-diphosphate synthase subunit 1: pdss1 (138619774); decaprenyl-diphosphate synthase subunit 2: pdss2 (138636073).
* trans,trans-Farnesyl diphosphate => S-Farnesyl protein. trans,trans-Farnesyl diphosphate + Protein-cysteine <=> S-Farnesyl protein + Diphosphate (R09844, EC 2.5.1.58). Catalysed by protein farnesyltransferase subunit beta: fntb (138626672); protein farnesyltransferase/geranylgeranyltransferase type-1 subunit alpha: fnta (138628859).
* S-Farnesyl protein => Protein C-terminal S-farnesyl-L-cysteine. S-Farnesyl protein + H2O <=> Protein C-terminal S-farnesyl-L-cysteine + Peptide (R09845, EC 3.4.24.84). Catalysed by STE24 endopeptidase: zmpste24 (138614323); intramembrane prenyl-peptidase: rce1a (138626434), 138634897.
* Protein C-terminal S-farnesyl-L-cysteine => Protein C-terminal S-farnesyl-L-cysteine methyl ester. S-Adenosyl-L-methionine + Protein C-terminal S-farnesyl-L-cysteine <=> S-Adenosyl-L-homocysteine + Protein C-terminal S-farnesyl-L-cysteine methyl ester (R04496, EC 2.1.1.100). Catalysed by protein-S-isoprenylcysteine O-methyltransferase: icmt (138615099).
* Farnesylcysteine => 2-trans,6-trans-Farnesal. Farnesylcysteine + Oxygen + H2O <=> 2-trans,6-trans-Farnesal + L-Cysteine + Hydrogen peroxide (R09562, EC 1.8.3.5, 1.8.3.6). Catalysed by prenylcysteine oxidase / farnesylcysteine lyase: pcyox1 (138623312).

[Modules complete in this genome]
* C10-C20 isoprenoid biosynthesis, non-plant eukaryotes (M00367)
* C5 isoprenoid biosynthesis, mevalonate pathway (M00095)
